Organism: Vanilla planifolia
Source: MapMan bin assignment (PLAZA 5.0)

Genes assigned to this bin (7):
HPP92_027955, HPP92_027302, HPP92_022715, HPP92_005016, HPP92_007701, HPP92_022671, HPP92_007571

MapMan bin: Solute transport > channels > MCU calcium uniporter complex > channel component MCU
Identifier: 24.3.15.1
Parent bin: Solute transport > channels > MCU calcium uniporter complex
